# Teichoic acid biosynthesis - Pseudolysobacter antarcticus
KEGG pathway xbc00552
Organism: Pseudolysobacter antarcticus (Prokaryotes > Bacteria > other Gammaproteobacteria > Pseudolysobacter)
Genes are placed on KEGG's reference pathway by orthology. The organism may not use every step.
Only part of this genome's gene assignments is listed here.
Class: Metabolism > Glycan biosynthesis and metabolism

Reactions
* di-trans,poly-cis-Undecaprenyl diphosphate => di-trans,poly-cis-Undecaprenyl phosphate. di-trans,poly-cis-Undecaprenyl diphosphate + H2O <=> di-trans,poly-cis-Undecaprenyl phosphate + Orthophosphate (R05627, EC 3.6.1.27). Catalysed by undecaprenyl-diphosphatase: ELE36_01105; undecaprenyl-diphosphatase: ELE36_12260.
* UDP-N-acetyl-D-glucosamine + di-trans,poly-cis-Undecaprenyl phosphate => N-Acetyl-alpha-D-glucosaminyl-diphospho-ditrans,octacis-undecaprenol. UDP-N-acetyl-D-glucosamine + di-trans,poly-cis-Undecaprenyl phosphate <=> N-Acetyl-alpha-D-glucosaminyl-diphospho-ditrans,octacis-undecaprenol + UMP (R12859, EC 2.7.8.33). Catalysed by UDP-GlcNAc:undecaprenyl-phosphate/decaprenyl-phosphate GlcNAc-1-phosphate transferase: ELE36_18905.
* UDP-D-glucose + 1,2-Diacyl-sn-glycerol => beta-Glc-DAG. UDP-D-glucose + 1,2-Diacyl-sn-glycerol <=> UDP + beta-Glc-DAG (R12898, EC 2.4.1.315). Catalysed by processive 1,2-diacylglycerol beta-glucosyltransferase: ELE36_06915.
* UDP-D-glucose + beta-Glc-DAG => Glc2-DAG. UDP-D-glucose + beta-Glc-DAG <=> UDP + Glc2-DAG (R12899, EC 2.4.1.315). Catalysed by processive 1,2-diacylglycerol beta-glucosyltransferase: ELE36_06915.
